Organism: Bartonella fuyuanensis. Proteins placed by automatic annotation (unreviewed entries).

Sub-pathway: D-ribose 5-phosphate from D-ribulose 5-phosphate (non-oxidative stage)
Step 1 of 1: ribose-5-phosphate isomerase (EC 5.3.1.6). Genes: rpiA (GGR08_001081, A0A840DUI1)
  aldehydo-D-ribose 5-phosphate = D-ribulose 5-phosphate [RHEA:14657]

Sub-pathway: D-glyceraldehyde 3-phosphate and beta-D-fructose 6-phosphate from D-ribose 5-phosphate and D-xylulose 5-phosphate (non-oxidative stage)
Step 2 of 3: transaldolase (EC 2.2.1.2). Genes: tal (GGR08_000037, A0A840E3J3)
  D-sedoheptulose 7-phosphate + D-glyceraldehyde 3-phosphate = D-erythrose 4-phosphate + beta-D-fructose 6-phosphate [RHEA:17053]

Sub-pathway: D-ribulose 5-phosphate from D-glucose 6-phosphate (oxidative stage)
Step 2 of 3: 6-phosphogluconolactonase (EC 3.1.1.31). Genes: pgl (GGR08_000497, A0A840DT08)
  6-phospho-D-glucono-1,5-lactone + H2O = 6-phospho-D-gluconate + H(+) [RHEA:12556]

Pathway: pentose phosphate pathway (carbohydrate degradation) in Bartonella fuyuanensis.
